Organism: Castanea mollissima
Source: PlantRegMap (part 2 of 2)

Genes with the motif in their promoter, continued:
g65575, g65631, g6566, g6567, g65674, g65691, g65766, g65782, g65812, g65824, g65842, g65917, g65927, g65933, g65937, g65952, g65964, g65972, g65989, g66034, g66035, g66063, g66087, g66134, g66147,
g66148, g66168, g66249, g66308, g66328, g66345, g66365, g66366, g66444, g66469, g66555, g6656, g6657, g66687, g66748, g66763, g66864, g66871, g66919, g66929, g66952, g67010, g67064, g67130, g67183,
g67252, g67283, g67367, g67413, g67472, g67502, g67587, g67645, g67650, g67693, g6772, g67754, g6778, g67810, g67811, g67936, g67978, g67979, g67981, g67998, g68064, g68253, g68270, g68315, g68337,
g68405, g68468, g68469, g68474, g68521, g68547, g68559, g68612, g68680, g68712, g68716, g68761, g68791, g689, g68904, g68967, g690, g69191, g69199, g69257, g69279, g69307, g69358, g69389, g69440,
g69462, g69465, g69498, g69543, g69702, g69722, g6976, g69777, g69827, g69832, g6984, g69919, g69924, g69958, g69960, g69994, g70020, g70042, g70053, g7024, g7025, g70285, g70297, g70340, g70433,
g70443, g70496, g70498, g70527, g70540, g70545, g70568, g70610, g70621, g70646, g70666, g7072, g70749, g70755, g70840, g7087, g7088, g7089, g7094, g70973, g70979, g71063, g71067, g71076, g71123,
g71124, g71160, g7122, g71272, g7132, g7135, g7141, g71484, g71497, g71531, g71539, g71588, g71679, g71728, g71795, g71854, g71869, g7192, g71982, g7201, g72013, g72123, g72161, g7217, g72187,
g72195, g72205, g72217, g72219, g72269, g72305, g72328, g72353, g72489, g72557, g72572, g72582, g72604, g72612, g72642, g72678, g72797, g72904, g7299, g72998, g7300, g7301, g73042, g73056, g73067,
g73095, g73135, g73139, g73160, g73163, g73179, g7318, g73247, g7329, g73303, g7341, g73472, g73476, g73590, g73655, g73809, g73828, g73899, g73992, g74060, g74115, g74138, g7415, g7416, g7426,
g74274, g74559, g74562, g74600, g747, g74758, g74767, g74769, g74798, g7480, g74863, g74952, g75057, g75124, g75216, g7528, g75311, g75321, g75431, g75469, g75473, g7548, g7556, g75570, g75590,
g75595, g75789, g7591, g76003, g76137, g76159, g76163, g76271, g7628, g7629, g76295, g76310, g7684, g76999, g77121, g77191, g77199, g77200, g77206, g77207, g77243, g77244, g7735, g77364, g7737,
g77388, g77565, g7776, g77847, g77872, g77893, g77946, g78108, g78186, g783, g78314, g78325, g78352, g78354, g784, g78420, g78485, g78540, g78583, g78755, g78778, g78787, g78855, g78887, g7889,
g78954, g78955, g79017, g79293, g79323, g79341, g79392, g79590, g7960, g7966, g79722, g79890, g79927, g7993, g8015, g8018, g8020, g80235, g80259, g80323, g8080, g8082, g8098, g8157, g816,
g8179, g8301, g8347, g836, g8419, g8444, g8475, g8512, g8638, g8639, g8723, g8724, g8804, g8805, g8964, g8965, g8984, g90, g9126, g9156, g9225, g9265, g9308, g9391, g9432,
g9434, g9465, g9479, g9499, g9591, g9648, g9668, g9687, g9691, g97, g9776, g981, g9825, g9833, g992, g994, g9981, g9982, g9993, maker-scaffold00003-snap-gene-2.39, maker-scaffold00011-snap-gene-1.37, maker-scaffold00016-augustus-gene-1.28, maker-scaffold00039-augustus-gene-1.26, maker-scaffold00048-augustus-gene-1.49, maker-scaffold00054-augustus-gene-0.21,
maker-scaffold00060-snap-gene-1.63, maker-scaffold00069-augustus-gene-0.32, maker-scaffold00070-augustus-gene-1.49, maker-scaffold00091-snap-gene-0.45, maker-scaffold00096-snap-gene-1.48, maker-scaffold00123-augustus-gene-1.36, maker-scaffold00125-snap-gene-0.40, maker-scaffold00167-snap-gene-1.33, maker-scaffold00190-augustus-gene-0.33, maker-scaffold00193-augustus-gene-0.38, maker-scaffold00232-snap-gene-0.43, maker-scaffold00247-augustus-gene-0.30, maker-scaffold00247-augustus-gene-0.31, maker-scaffold00269-augustus-gene-0.29, maker-scaffold00280-snap-gene-1.12, maker-scaffold00289-augustus-gene-0.30, maker-scaffold00305-augustus-gene-0.38, maker-scaffold00307-snap-gene-0.47, maker-scaffold00312-augustus-gene-0.51, maker-scaffold00314-augustus-gene-0.32, maker-scaffold00355-augustus-gene-0.29, maker-scaffold00361-snap-gene-1.13, maker-scaffold00386-augustus-gene-1.13, maker-scaffold00403-augustus-gene-1.6, maker-scaffold00413-snap-gene-0.44,
maker-scaffold00418-augustus-gene-0.45, maker-scaffold00463-augustus-gene-0.29, maker-scaffold00471-snap-gene-0.24, maker-scaffold00486-snap-gene-0.46, maker-scaffold00487-snap-gene-1.10, maker-scaffold00506-snap-gene-0.31, maker-scaffold00522-augustus-gene-0.31, maker-scaffold00541-snap-gene-0.48, maker-scaffold00549-augustus-gene-0.34, maker-scaffold00573-augustus-gene-1.8, maker-scaffold00596-snap-gene-0.66, maker-scaffold00624-snap-gene-0.36, maker-scaffold00648-augustus-gene-0.50, maker-scaffold00657-snap-gene-0.38, maker-scaffold00671-augustus-gene-0.36, maker-scaffold00683-augustus-gene-0.36, maker-scaffold00691-snap-gene-0.27, maker-scaffold00724-snap-gene-0.46, maker-scaffold00733-augustus-gene-0.49, maker-scaffold00753-snap-gene-0.45, maker-scaffold00759-snap-gene-0.63, maker-scaffold00803-augustus-gene-0.38, maker-scaffold00813-snap-gene-0.51, maker-scaffold00819-snap-gene-0.48, maker-scaffold00830-augustus-gene-0.44,
maker-scaffold00870-augustus-gene-0.30, maker-scaffold00901-augustus-gene-0.34, maker-scaffold00908-augustus-gene-0.29, maker-scaffold00980-snap-gene-0.44, maker-scaffold00985-augustus-gene-0.41, maker-scaffold01015-snap-gene-0.38, maker-scaffold01018-snap-gene-0.44, maker-scaffold01035-augustus-gene-0.33, maker-scaffold01069-snap-gene-0.37, maker-scaffold01074-snap-gene-0.36, maker-scaffold01115-snap-gene-0.41, maker-scaffold01126-snap-gene-0.35, maker-scaffold01127-augustus-gene-0.45, maker-scaffold01129-augustus-gene-0.34, maker-scaffold01136-snap-gene-0.41, maker-scaffold01149-augustus-gene-0.45, maker-scaffold01221-augustus-gene-0.25, maker-scaffold01238-augustus-gene-0.41, maker-scaffold01255-snap-gene-0.32, maker-scaffold01257-snap-gene-0.31, maker-scaffold01277-augustus-gene-0.21, maker-scaffold01292-snap-gene-0.35, maker-scaffold01335-augustus-gene-0.53, maker-scaffold01354-snap-gene-0.47, maker-scaffold01400-augustus-gene-0.25,
maker-scaffold01404-snap-gene-0.44, maker-scaffold01419-snap-gene-0.32, maker-scaffold01448-snap-gene-0.26, maker-scaffold01449-snap-gene-0.28, maker-scaffold01495-snap-gene-0.39, maker-scaffold01502-snap-gene-0.34, maker-scaffold01550-augustus-gene-0.14, maker-scaffold01573-snap-gene-0.46, maker-scaffold01621-snap-gene-0.49, maker-scaffold01660-snap-gene-0.28, maker-scaffold01666-snap-gene-0.25, maker-scaffold01670-augustus-gene-0.27, maker-scaffold01699-snap-gene-0.21, maker-scaffold01761-augustus-gene-0.25, maker-scaffold01761-augustus-gene-0.27, maker-scaffold01769-snap-gene-0.51, maker-scaffold01894-snap-gene-0.18, maker-scaffold01930-augustus-gene-0.26, maker-scaffold01945-snap-gene-0.34, maker-scaffold01954-augustus-gene-0.28, maker-scaffold01970-snap-gene-0.41, maker-scaffold01985-augustus-gene-0.16, maker-scaffold02040-augustus-gene-0.16, maker-scaffold02041-augustus-gene-0.36, maker-scaffold02043-augustus-gene-0.25,
maker-scaffold02102-snap-gene-0.24, maker-scaffold02137-augustus-gene-0.19, maker-scaffold02189-augustus-gene-0.30, maker-scaffold02216-snap-gene-0.22, maker-scaffold02276-augustus-gene-0.22, maker-scaffold02292-snap-gene-0.21, maker-scaffold02295-snap-gene-0.24, maker-scaffold02299-snap-gene-0.30, maker-scaffold02319-augustus-gene-0.29, maker-scaffold02415-augustus-gene-0.19, maker-scaffold02416-snap-gene-0.23, maker-scaffold02456-snap-gene-0.21, maker-scaffold02485-augustus-gene-0.26, maker-scaffold02487-augustus-gene-0.18, maker-scaffold02510-augustus-gene-0.20, maker-scaffold02514-snap-gene-0.29, maker-scaffold02540-augustus-gene-0.24, maker-scaffold02551-augustus-gene-0.30, maker-scaffold02558-snap-gene-0.27, maker-scaffold02564-augustus-gene-0.12, maker-scaffold02668-snap-gene-0.26, maker-scaffold02713-augustus-gene-0.23, maker-scaffold02714-augustus-gene-0.27, maker-scaffold02719-augustus-gene-0.24, maker-scaffold02784-augustus-gene-0.30,
maker-scaffold02824-augustus-gene-0.20, maker-scaffold02870-snap-gene-0.29, maker-scaffold02883-augustus-gene-0.24, maker-scaffold02895-augustus-gene-0.22, maker-scaffold02910-snap-gene-0.22, maker-scaffold02911-augustus-gene-0.16, maker-scaffold02915-snap-gene-0.30, maker-scaffold02924-augustus-gene-0.16, maker-scaffold02924-snap-gene-0.19, maker-scaffold02951-augustus-gene-0.25, maker-scaffold02959-augustus-gene-0.14, maker-scaffold02970-snap-gene-0.23, maker-scaffold03040-snap-gene-0.23, maker-scaffold03066-augustus-gene-0.19, maker-scaffold03085-augustus-gene-0.18, maker-scaffold03102-snap-gene-0.20, maker-scaffold03119-snap-gene-0.26, maker-scaffold03141-augustus-gene-0.18, maker-scaffold03209-snap-gene-0.21, maker-scaffold03218-augustus-gene-0.21, maker-scaffold03237-snap-gene-0.12, maker-scaffold03270-snap-gene-0.23, maker-scaffold03356-snap-gene-0.18, maker-scaffold03397-snap-gene-0.25, maker-scaffold03442-snap-gene-0.19,
maker-scaffold03576-augustus-gene-0.14, maker-scaffold03581-augustus-gene-0.15, maker-scaffold03589-augustus-gene-0.20, maker-scaffold03592-snap-gene-0.25, maker-scaffold03599-snap-gene-0.22, maker-scaffold03610-snap-gene-0.20, maker-scaffold03621-snap-gene-0.31, maker-scaffold03641-augustus-gene-0.10, maker-scaffold03662-snap-gene-0.18, maker-scaffold03712-snap-gene-0.20, maker-scaffold03719-snap-gene-0.18, maker-scaffold03719-snap-gene-0.19, maker-scaffold03764-augustus-gene-0.7, maker-scaffold03801-snap-gene-0.25, maker-scaffold03869-snap-gene-0.32, maker-scaffold03989-snap-gene-0.14, maker-scaffold04035-augustus-gene-0.13, maker-scaffold04066-augustus-gene-0.18, maker-scaffold04069-snap-gene-0.18, maker-scaffold04208-augustus-gene-0.15, maker-scaffold04243-augustus-gene-0.15, maker-scaffold04261-augustus-gene-0.7, maker-scaffold04261-snap-gene-0.11, maker-scaffold04312-snap-gene-0.20, maker-scaffold04396-augustus-gene-0.17,
maker-scaffold04430-augustus-gene-0.14, maker-scaffold04469-snap-gene-0.20, maker-scaffold04603-augustus-gene-0.23, maker-scaffold04620-augustus-gene-0.15, maker-scaffold04624-snap-gene-0.22, maker-scaffold04678-snap-gene-0.13, maker-scaffold04724-snap-gene-0.20, maker-scaffold04811-augustus-gene-0.8, maker-scaffold04872-snap-gene-0.13, maker-scaffold04972-snap-gene-0.10, maker-scaffold05039-snap-gene-0.19, maker-scaffold05058-snap-gene-0.20, maker-scaffold05113-augustus-gene-0.23, maker-scaffold05163-augustus-gene-0.15, maker-scaffold05266-snap-gene-0.31, maker-scaffold05272-augustus-gene-0.14, maker-scaffold05359-augustus-gene-0.19, maker-scaffold05364-augustus-gene-0.7, maker-scaffold05392-snap-gene-0.12, maker-scaffold05401-augustus-gene-0.19, maker-scaffold05435-snap-gene-0.20, maker-scaffold05450-augustus-gene-0.10, maker-scaffold05476-augustus-gene-0.24, maker-scaffold05494-snap-gene-0.12, maker-scaffold05501-snap-gene-0.14,
maker-scaffold05509-snap-gene-0.14, maker-scaffold05607-snap-gene-0.22, maker-scaffold05629-augustus-gene-0.10, maker-scaffold05636-augustus-gene-0.11, maker-scaffold05645-snap-gene-0.10, maker-scaffold05654-snap-gene-0.14, maker-scaffold05662-snap-gene-0.18, maker-scaffold05781-snap-gene-0.18, maker-scaffold05875-snap-gene-0.20, maker-scaffold05877-snap-gene-0.15, maker-scaffold05926-augustus-gene-0.13, maker-scaffold05936-snap-gene-0.18, maker-scaffold05940-snap-gene-0.8, maker-scaffold05944-augustus-gene-0.25, maker-scaffold05998-snap-gene-0.11, maker-scaffold06043-augustus-gene-0.13, maker-scaffold06090-augustus-gene-0.13, maker-scaffold06178-augustus-gene-0.9, maker-scaffold06209-snap-gene-0.16, maker-scaffold06216-augustus-gene-0.10, maker-scaffold06235-augustus-gene-0.8, maker-scaffold06367-snap-gene-0.10, maker-scaffold06384-snap-gene-0.18, maker-scaffold06582-snap-gene-0.13, maker-scaffold06604-snap-gene-0.14,
maker-scaffold06659-augustus-gene-0.10, maker-scaffold06721-snap-gene-0.13, maker-scaffold06749-augustus-gene-0.18, maker-scaffold06798-augustus-gene-0.3, maker-scaffold06842-snap-gene-0.11, maker-scaffold06865-augustus-gene-0.8, maker-scaffold06900-snap-gene-0.16, maker-scaffold06997-snap-gene-0.15, maker-scaffold07033-augustus-gene-0.17, maker-scaffold07072-snap-gene-0.12, maker-scaffold07189-augustus-gene-0.10, maker-scaffold07312-augustus-gene-0.20, maker-scaffold07351-augustus-gene-0.17, maker-scaffold07377-snap-gene-0.16, maker-scaffold07393-augustus-gene-0.9, maker-scaffold07463-augustus-gene-0.10, maker-scaffold07473-augustus-gene-0.11, maker-scaffold07568-augustus-gene-0.17, maker-scaffold07572-augustus-gene-0.13, maker-scaffold07618-augustus-gene-0.17, maker-scaffold07619-snap-gene-0.11, maker-scaffold07623-augustus-gene-0.8, maker-scaffold07677-snap-gene-0.13, maker-scaffold07776-snap-gene-0.7, maker-scaffold07809-augustus-gene-0.9,
maker-scaffold07833-augustus-gene-0.11, maker-scaffold07896-snap-gene-0.16, maker-scaffold07936-snap-gene-0.8, maker-scaffold07994-snap-gene-0.17, maker-scaffold08224-snap-gene-0.16, maker-scaffold08326-augustus-gene-0.6, maker-scaffold08359-snap-gene-0.7, maker-scaffold08417-snap-gene-0.6, maker-scaffold08489-snap-gene-0.5, maker-scaffold08490-augustus-gene-0.14, maker-scaffold08577-augustus-gene-0.12, maker-scaffold08638-snap-gene-0.12, maker-scaffold08646-snap-gene-0.6, maker-scaffold08748-snap-gene-0.7, maker-scaffold08826-snap-gene-0.16, maker-scaffold08837-augustus-gene-0.11, maker-scaffold08837-snap-gene-0.12, maker-scaffold08900-snap-gene-0.20, maker-scaffold08920-snap-gene-0.10, maker-scaffold08974-augustus-gene-0.10, maker-scaffold09147-augustus-gene-0.6, maker-scaffold09269-augustus-gene-0.14, maker-scaffold09506-snap-gene-0.14, maker-scaffold09703-augustus-gene-0.4, maker-scaffold09704-augustus-gene-0.7,
maker-scaffold09781-augustus-gene-0.13, maker-scaffold09831-snap-gene-0.9, maker-scaffold09868-augustus-gene-0.11, maker-scaffold09955-snap-gene-0.9, maker-scaffold10029-snap-gene-0.14, maker-scaffold10073-snap-gene-0.11, maker-scaffold10083-augustus-gene-0.7, maker-scaffold10098-snap-gene-0.9, maker-scaffold10241-augustus-gene-0.12, maker-scaffold10263-snap-gene-0.5, maker-scaffold10306-augustus-gene-0.6, maker-scaffold10447-snap-gene-0.12, maker-scaffold10510-snap-gene-0.8, maker-scaffold10518-augustus-gene-0.11, maker-scaffold10580-augustus-gene-0.8, maker-scaffold10720-augustus-gene-0.8, maker-scaffold10749-augustus-gene-0.5, maker-scaffold10802-augustus-gene-0.9, maker-scaffold10873-augustus-gene-0.16, maker-scaffold10918-snap-gene-0.10, maker-scaffold10929-augustus-gene-0.9, maker-scaffold11014-snap-gene-0.13, maker-scaffold11278-snap-gene-0.7, maker-scaffold11591-augustus-gene-0.11, maker-scaffold11684-snap-gene-0.7,
maker-scaffold11948-snap-gene-0.9, maker-scaffold12039-augustus-gene-0.8, maker-scaffold12387-snap-gene-0.6, maker-scaffold12421-snap-gene-0.4, maker-scaffold12794-snap-gene-0.7, maker-scaffold12817-snap-gene-0.7, maker-scaffold12960-augustus-gene-0.8, maker-scaffold13417-augustus-gene-0.3, maker-scaffold13540-augustus-gene-0.6, maker-scaffold13555-augustus-gene-0.6, maker-scaffold13594-augustus-gene-0.7, maker-scaffold13618-snap-gene-0.4, maker-scaffold13678-snap-gene-0.5, maker-scaffold13707-augustus-gene-0.14, maker-scaffold13799-snap-gene-0.5, maker-scaffold13801-snap-gene-0.3, maker-scaffold14034-augustus-gene-0.5, maker-scaffold14061-snap-gene-0.3, maker-scaffold14174-augustus-gene-0.4, maker-scaffold14358-snap-gene-0.5, maker-scaffold14520-augustus-gene-0.10, maker-scaffold14798-snap-gene-0.4, maker-scaffold14867-augustus-gene-0.6, maker-scaffold15011-augustus-gene-0.6, maker-scaffold15171-augustus-gene-0.6,
maker-scaffold15290-snap-gene-0.6, maker-scaffold15309-snap-gene-0.5, maker-scaffold15429-snap-gene-0.5, maker-scaffold15736-snap-gene-0.6, maker-scaffold15960-snap-gene-0.12, maker-scaffold16015-snap-gene-0.10, maker-scaffold16438-augustus-gene-0.7, maker-scaffold16671-snap-gene-0.5, maker-scaffold17118-snap-gene-0.3, maker-scaffold17206-augustus-gene-0.6, maker-scaffold17310-snap-gene-0.4, maker-scaffold17352-augustus-gene-0.7, maker-scaffold18108-augustus-gene-0.2, maker-scaffold18347-snap-gene-0.3, maker-scaffold18474-augustus-gene-0.2, maker-scaffold18602-augustus-gene-0.5, maker-scaffold18753-snap-gene-0.7, maker-scaffold18775-snap-gene-0.3, maker-scaffold19383-snap-gene-0.6, maker-scaffold19796-snap-gene-0.4, maker-scaffold19803-snap-gene-0.7, maker-scaffold20026-augustus-gene-0.2, maker-scaffold20060-augustus-gene-0.7, maker-scaffold20063-augustus-gene-0.3, maker-scaffold20195-snap-gene-0.6,
maker-scaffold20208-snap-gene-0.4, maker-scaffold20338-augustus-gene-0.2, maker-scaffold20479-snap-gene-0.3, maker-scaffold20493-snap-gene-0.3, maker-scaffold21670-snap-gene-0.4, maker-scaffold21844-augustus-gene-0.3, maker-scaffold21850-snap-gene-0.8, maker-scaffold21868-snap-gene-0.4, maker-scaffold22209-snap-gene-0.2, maker-scaffold22384-snap-gene-0.5, maker-scaffold22544-augustus-gene-0.2, maker-scaffold24076-augustus-gene-0.2, maker-scaffold24130-snap-gene-0.3, maker-scaffold24231-snap-gene-0.3, maker-scaffold24555-snap-gene-0.4, maker-scaffold25957-augustus-gene-0.3, maker-scaffold26290-augustus-gene-0.2, maker-scaffold26623-snap-gene-0.4, maker-scaffold26686-augustus-gene-0.2, maker-scaffold26819-snap-gene-0.6, maker-scaffold27290-augustus-gene-0.7, maker-scaffold27382-augustus-gene-0.2, maker-scaffold27659-snap-gene-0.5, maker-scaffold27692-snap-gene-0.3, maker-scaffold28304-augustus-gene-0.2,
maker-scaffold28318-snap-gene-0.2, maker-scaffold28889-snap-gene-0.3, maker-scaffold29531-augustus-gene-0.1, maker-scaffold30613-snap-gene-0.4, maker-scaffold31207-snap-gene-0.4, maker-scaffold36635-augustus-gene-0.2, maker-scaffold38196-snap-gene-0.3, maker-scaffold38392-augustus-gene-0.2, maker-scaffold39822-augustus-gene-0.2, maker-scaffold40859-snap-gene-0.6, snap_masked-scaffold00001-abinit-gene-1.37, snap_masked-scaffold00126-abinit-gene-1.10, snap_masked-scaffold00189-abinit-gene-0.19, snap_masked-scaffold00282-abinit-gene-0.30, snap_masked-scaffold00292-abinit-gene-1.15, snap_masked-scaffold00317-abinit-gene-0.19, snap_masked-scaffold00350-abinit-gene-0.22, snap_masked-scaffold00395-abinit-gene-0.18, snap_masked-scaffold00409-abinit-gene-0.17, snap_masked-scaffold00453-abinit-gene-1.2, snap_masked-scaffold00587-abinit-gene-1.5, snap_masked-scaffold00936-abinit-gene-0.34, snap_masked-scaffold01010-abinit-gene-0.27, snap_masked-scaffold01165-abinit-gene-0.23, snap_masked-scaffold01177-abinit-gene-0.20,
snap_masked-scaffold01200-abinit-gene-0.15, snap_masked-scaffold01200-abinit-gene-0.19, snap_masked-scaffold01275-abinit-gene-0.22, snap_masked-scaffold01386-abinit-gene-0.32, snap_masked-scaffold01418-abinit-gene-0.20, snap_masked-scaffold01669-abinit-gene-0.14, snap_masked-scaffold01723-abinit-gene-0.19, snap_masked-scaffold02097-abinit-gene-0.8, snap_masked-scaffold02216-abinit-gene-0.14, snap_masked-scaffold02243-abinit-gene-0.26, snap_masked-scaffold02331-abinit-gene-0.28, snap_masked-scaffold02539-abinit-gene-0.10, snap_masked-scaffold02726-abinit-gene-0.13, snap_masked-scaffold03148-abinit-gene-0.15, snap_masked-scaffold03190-abinit-gene-0.9, snap_masked-scaffold03265-abinit-gene-0.18, snap_masked-scaffold03464-abinit-gene-0.12, snap_masked-scaffold04013-abinit-gene-0.21, snap_masked-scaffold04114-abinit-gene-0.8, snap_masked-scaffold04125-abinit-gene-0.9, snap_masked-scaffold04846-abinit-gene-0.22, snap_masked-scaffold05393-abinit-gene-0.14, snap_masked-scaffold05436-abinit-gene-0.10, snap_masked-scaffold05926-abinit-gene-0.7, snap_masked-scaffold06137-abinit-gene-0.5,
snap_masked-scaffold06152-abinit-gene-0.13, snap_masked-scaffold06694-abinit-gene-0.6, snap_masked-scaffold06845-abinit-gene-0.6, snap_masked-scaffold06931-abinit-gene-0.4, snap_masked-scaffold07236-abinit-gene-0.5, snap_masked-scaffold08045-abinit-gene-0.6, snap_masked-scaffold08338-abinit-gene-0.5, snap_masked-scaffold08345-abinit-gene-0.7, snap_masked-scaffold08522-abinit-gene-0.7, snap_masked-scaffold08856-abinit-gene-0.3, snap_masked-scaffold09001-abinit-gene-0.7, snap_masked-scaffold09152-abinit-gene-0.11, snap_masked-scaffold09394-abinit-gene-0.9, snap_masked-scaffold09486-abinit-gene-0.4, snap_masked-scaffold09623-abinit-gene-0.10, snap_masked-scaffold09814-abinit-gene-0.6, snap_masked-scaffold11074-abinit-gene-0.6, snap_masked-scaffold11074-abinit-gene-0.9, snap_masked-scaffold11196-abinit-gene-0.4, snap_masked-scaffold11855-abinit-gene-0.9, snap_masked-scaffold12322-abinit-gene-0.5, snap_masked-scaffold12355-abinit-gene-0.3, snap_masked-scaffold12387-abinit-gene-0.4, snap_masked-scaffold12439-abinit-gene-0.5, snap_masked-scaffold12984-abinit-gene-0.4,
snap_masked-scaffold13370-abinit-gene-0.3, snap_masked-scaffold13470-abinit-gene-0.8, snap_masked-scaffold13707-abinit-gene-0.6, snap_masked-scaffold14449-abinit-gene-0.2, snap_masked-scaffold15383-abinit-gene-0.2, snap_masked-scaffold15412-abinit-gene-0.1, snap_masked-scaffold15627-abinit-gene-0.3, snap_masked-scaffold15757-abinit-gene-0.3, snap_masked-scaffold15822-abinit-gene-0.1, snap_masked-scaffold16229-abinit-gene-0.1, snap_masked-scaffold16593-abinit-gene-0.3, snap_masked-scaffold19398-abinit-gene-0.2, snap_masked-scaffold19869-abinit-gene-0.5, snap_masked-scaffold20403-abinit-gene-0.2, snap_masked-scaffold20936-abinit-gene-0.2, snap_masked-scaffold21053-abinit-gene-0.6, snap_masked-scaffold21705-abinit-gene-0.1, snap_masked-scaffold22027-abinit-gene-0.2, snap_masked-scaffold22892-abinit-gene-0.1, snap_masked-scaffold23433-abinit-gene-0.3, snap_masked-scaffold26012-abinit-gene-0.1, snap_masked-scaffold28267-abinit-gene-0.1, snap_masked-scaffold36664-abinit-gene-0.4

Regulon: maker-scaffold13838-snap-gene-0.5 targets
